L-serine biosynthesis in Phyllobacterium sophorae

Class: Amino-acid biosynthesis. Proteins placed by automatic annotation (unreviewed entries).

Sub-pathway: L-serine from 3-phospho-D-glycerate
Step 1 of 3: phosphoglycerate dehydrogenase (EC 1.1.1.95). Genes: CU103_26375 (A0A2P7AYF1)
  (2R)-3-phosphoglycerate + NAD(+) = 3-phosphooxypyruvate + NADH + H(+) [RHEA:12641]
Step 2 of 3: phosphoserine transaminase (EC 2.6.1.52). Genes: CU103_26380 (A0A2P7AY76)
  O-phospho-L-serine + 2-oxoglutarate = 3-phosphooxypyruvate + L-glutamate [RHEA:14329]
Step 3 of 3: phosphoserine phosphatase (EC 3.1.3.3). Genes: serB (CU103_04670, A0A2P7BHE8)
  O-phospho-D-serine + H2O = D-serine + phosphate [RHEA:24873]
  O-phospho-L-serine + H2O = L-serine + phosphate [RHEA:21208]
